MapMan bin: Redox homeostasis > ascorbate-based redox regulation > ascorbate metabolism > L-galactose biosynthesis pathway > L-galactose-1-phosphate phosphatase (VTC4)
Species: Malus domestica
Database: MapMan bin assignment (PLAZA 5.0)
Identifier: 10.5.6.1.6
Parent bin: Redox homeostasis > ascorbate-based redox regulation > ascorbate metabolism > L-galactose biosynthesis pathway

Genes assigned to this bin (2):
- MD05G1359400
- MD10G1334900
